EMBL GEMs Couchioplanes caeruleus subsp caeruleus DSM 43634: Glycolysis / Gluconeogenesis
Organism: Couchioplanes caeruleus subsp caeruleus DSM 43634
22 reactions and 38 genes.
The model file names no subsystems; reactions are grouped by the subsystem or pathway that their identifiers have in BiGG, VMH, KEGG or MetaCyc, so a group may be only a fragment of its pathway.

1. Alcohol dehydrogenase (ethanol, NADP), EC 1.1.1.1, 1.1.1.184, 1.1.1.2
   Ethanol + NADP+ <=> Acetaldehyde + H+ + NADPH  (cytosol)
   Genes: WP_071809880.1

2. Enolase, EC 4.2.1.11
   D-Glycerate 2-phosphate <=> H2O + Phosphoenolpyruvate  (cytosol)
   Genes: WP_071804351.1

3. Pyruvate kinase, EC 2.7.1.40
   ADP + H+ + Phosphoenolpyruvate => ATP + Pyruvate  (cytosol)
   Genes: WP_071805343.1 or WP_071808503.1

4. L-lactate dehydrogenase, EC 1.1.1.27
   L-Lactate + NAD+ <=> H+ + NADH + Pyruvate  (cytosol)
   Genes: WP_084556161.1

5. Phosphoenolpyruvate synthase, EC 2.7.9.2
   ATP + H2O + Pyruvate => AMP + 2 H+ + Phosphoenolpyruvate + Phosphate  (cytosol)
   Genes: WP_071804796.1 or WP_071808048.1

6. Glycine-cleavage complex, EC 1.8.1.4
   NAD+ + Dihydrolipolprotein => H+ + NADH + Lipoylprotein  (cytosol)
   Genes: WP_071804262.1 or (WP_071803393.1 and WP_071810206.1)

7. PEPCK re, EC 4.1.1.32
   GTP + Oxaloacetate => CO2 + GDP + Phosphoenolpyruvate  (cytosol)
   Genes: WP_071810049.1

8. Phosphoglycerate mutase, EC 5.4.2.12
   D-Glycerate 2-phosphate <=> 3-Phospho-D-glycerate  (cytosol)
   Genes: WP_071803612.1 or WP_071806702.1 or WP_071807904.1 or WP_071809381.1 or WP_071810032.1

9. Phosphoglycerate kinase, EC 2.7.2.3
   3-Phospho-D-glycerate + ATP <=> 3-Phospho-D-glyceroyl phosphate + ADP  (cytosol)
   Genes: WP_071805300.1

10. Glyceraldehyde-3-phosphate dehydrogenase, EC 1.2.1.59
   Glyceraldehyde 3-phosphate + NAD+ + Phosphate <=> 3-Phospho-D-glyceroyl phosphate + H+ + NADH  (cytosol)
   Genes: WP_071805302.1 or WP_071809372.1

11. Fructose-bisphosphate aldolase, EC 4.1.2.13
   D-Fructose 1,6-bisphosphate <=> Dihydroxyacetone phosphate + Glyceraldehyde 3-phosphate  (cytosol)
   Genes: WP_071807667.1

12. Triose-phosphate isomerase, EC 5.3.1.1
   Dihydroxyacetone phosphate <=> Glyceraldehyde 3-phosphate  (cytosol)
   Genes: WP_071805298.1

13. Fructose-bisphosphatase, EC 3.1.3.11
   D-Fructose 1,6-bisphosphate + H2O => D-Fructose 6-phosphate + Phosphate  (cytosol)
   Genes: WP_071806614.1 or WP_071809470.1 or WP_071810059.1

14. Phosphofructokinase, EC 2.7.1.11
   ATP + D-Fructose 6-phosphate => ADP + D-Fructose 1,6-bisphosphate + H+  (cytosol)
   Genes: WP_071803571.1 or (WP_071803571.1 and WP_071806685.1)

15. Glucose-6-phosphate isomerase, EC 5.3.1.9
   D-Glucose 6-phosphate <=> D-Fructose 6-phosphate  (cytosol)
   Genes: WP_071806414.1

16. Glucose-6-phosphate phosphatase, EC 3.1.3.9
   D-Glucose 6-phosphate + H2O => D-Glucose + Phosphate  (cytosol)
   Genes: WP_084556554.1

17. Hexokinase (D-glucose:ATP), EC 2.7.1.2
   ATP + D-Glucose => ADP + D-Glucose 6-phosphate + H+  (cytosol)
   Genes: WP_071804273.1 or WP_071807776.1 or WP_071809631.1 or WP_071810301.1

18. 1,4-alpha-glucan branching enzyme (glycogen -> bglycogen), EC 2.4.1.18
   Glycogen => Branching glycogen  (cytosol)
   Genes: WP_071810213.1

19. Glycogen debranching enzyme (bglycogen -> glycogen), EC 2.4.1.18
   Branching glycogen => Glycogen  (cytosol)
   Genes: WP_071806805.1

20. Glycogen phosphorylase
   Glycogen + Phosphate => D-Glucose 1-phosphate  (cytosol)
   Genes: WP_071807278.1 or WP_071810213.1

21. Glucose-1-phosphate adenylyltransferase, EC 2.7.7.27
   ATP + D-Glucose 1-phosphate + H+ => ADPglucose + Diphosphate  (cytosol)
   Genes: WP_071803153.1 or WP_071806758.1

22. Glycogen synthase (ADPGlc), EC 2.4.1.21
   ADPglucose => ADP + Glycogen + H+  (cytosol)
   Genes: WP_071806251.1